One subsystem of Path2Models BMID000000141820, a genome-scale metabolic model of Azospirillum sp. (strain B510): 5 reactions and 9 genes.
The model assigns no subsystems; reactions are grouped by the KEGG pathway of their KEGG reaction, so a group may be only a fragment of its pathway. Arrows are two-way because the pipeline did not curate directions.

- H2O + hydrogen phosphonatoacetate(2-) ⇌ H(+) + acetate + phosphate in the intracellular. Phosphonoacetate phosphonohydrolase (EC 3.11.1.2), encoded by AZL_015400.
- H(+) + CoA + N-acetyl demethylphosphinothricin ⇌ acetyl-CoA(4-) + demethyl-phosphinothricin in the intracellular. acetyl-CoA:demethylphosphinothricin N-acetyltransferase (EC 2.3.1.-), encoded by AZL_003540 or AZL_a02140 or AZL_e00700.
- (2-aminoethyl)phosphonic acid zwitterion + pyruvate ⇌ L-alanine zwitterion + phosphonoacetaldehyde in the intracellular. (2-Aminoethyl)phosphonate:pyruvate aminotransferase (EC 2.6.1.37), encoded by AZL_a10490 or MetaCyc_GBYD_4024_MONOMER.
- H2O + phosphonoacetaldehyde ⇌ H(+) + acetaldehyde + phosphate in the intracellular. 2-Phosphonoacetaldehyde phosphonohydrolase (EC 3.11.1.1), encoded by AZL_a10480 or MetaCyc_GBYD_4023_MONOMER.
- kegg_C20440 + H2O ⇌ alpha-D-ribose 1,5-bisphosphate in the intracellular. alpha-D-Ribose-1,2-cyclic-phosphate-5-phosphate + H2O <=> D-Ribose 1,5-bisphosphate (EC 3.1.4.55), encoded by AZL_018200.

Genes: AZL_015400, AZL_a10480, MetaCyc_GBYD_4023_MONOMER, AZL_003540, AZL_a02140, AZL_e00700, AZL_a10490, MetaCyc_GBYD_4024_MONOMER, AZL_018200

Subsystem: Phosphonate and phosphinate metabolism